Enterobacterial common antigen biosynthesis in Kluyvera cryocrescens

Class: Bacterial outer membrane biogenesis. Proteins placed by automatic annotation (unreviewed entries).

Member: UDP-N-acetylglucosamine--undecaprenyl-phosphate N-acetylglucosaminephosphotransferase (EC 2.7.8.33). Genes: wecA (NCTC12993_04030, A0A485B6M3)
  di-trans,octa-cis-undecaprenyl phosphate + UDP-N-acetyl-alpha-D-glucosamine = N-acetyl-alpha-D-glucosaminyl-di-trans,octa-cis-undecaprenyl diphosphate + UMP [RHEA:28090]
Other members. Genes: wzzE (NCTC12993_04031, A0A2X3EFU8)
